One subsystem of EMBL GEMs Leucobacter chironomi DSM 19883, a genome-scale metabolic model of Leucobacter chironomi DSM 19883: 6 reactions and 11 genes.
The model file names no subsystems; reactions are grouped by the subsystem or pathway that their identifiers have in BiGG, VMH, KEGG or MetaCyc, so a group may be only a fragment of its pathway.

reaction | equation | compartment | EC | gene rule | PMID
Alanine racemase | L-Alanine ⇌ D-Alanine | cytosol | 5.1.1.1 | WP_024356808.1 | -
L-alanine transaminase | 2-Oxoglutarate + L-Alanine ⇌ L-Glutamate + Pyruvate | cytosol | 2.6.1.2 | WP_024356185.1 or WP_024356323.1 | -
Aspartate transaminase | 2-Oxoglutarate + L-Aspartate ⇌ L-Glutamate + Oxaloacetate | cytosol | 2.6.1.1 | WP_024355332.1 or WP_024356185.1 or WP_024356323.1 or WP_024357330.1 or WP_024357522.1 or WP_024357687.1 | -
L-asparaginase | L-Asparagine + H2O → L-Aspartate + Ammonium | cytosol | 3.5.1.38 | WP_024357776.1 or WP_051137853.1 | -
L-aspartate oxidase | L-Aspartate + H2O + O2 → Hydrogen peroxide + Ammonium + Oxaloacetate | cytosol | 1.4.3.2 | WP_024355509.1 | -
L-aspartase | L-Aspartate → Fumarate + Ammonium | cytosol | 4.3.1.1 | WP_024356895.1 | -

Genes: WP_024356808.1, WP_024356185.1, WP_024356323.1, WP_024357776.1, WP_051137853.1, WP_024355509.1, WP_024356895.1, WP_024355332.1, WP_024357330.1, WP_024357522.1, WP_024357687.1

Subsystem: Alanine and Aspartate Metabolism